Organism: Utricularia gibba
Source: MapMan bin assignment (PLAZA 5.0)

Genes assigned to this bin (1):
- unitig_21.g20984

MapMan bin: Phytohormone action > jasmonic acid > biosynthesis > oxophytodienoate reductase (OPR3)
Identifier: 11.7.1.6
Parent bin: Phytohormone action > jasmonic acid > biosynthesis
